Riboflavin biosynthesis in Thermococcus nautili

Class: Cofactor biosynthesis. Proteins placed by automatic annotation (unreviewed entries).

Sub-pathway: 5-amino-6-(D-ribitylamino)uracil from GTP
Step 1 of 4: GTP cyclohydrolase II (EC 3.5.4.25). Genes: ribA (BD01_0506, W8P079)
  GTP + 4 H2O = 2,5-diamino-6-hydroxy-4-(5-phosphoribosylamino)-pyrimidine + formate + 2 phosphate + 3 H(+) [RHEA:23704]

Sub-pathway: riboflavin from 2-hydroxy-3-oxobutyl phosphate and 5-amino-6-(D-ribitylamino)uracil
Step 1 of 2: 6,7-dimethyl-8-ribityllumazine synthase (EC 2.5.1.78). Genes: ribH (BD01_0507, W8NSN6)
  (2S)-2-hydroxy-3-oxobutyl phosphate + 5-amino-6-(D-ribitylamino)uracil = 6,7-dimethyl-8-(1-D-ribityl)lumazine + phosphate + 2 H2O + H(+) [RHEA:26152]

Not placed at a step:
Other members. Genes: BD01_0504 (W8PJ45)
